One subsystem of EMBL GEMs Mycobacterium fragae DSM 45731, a genome-scale metabolic model of Mycobacterium fragae DSM 45731: 16 reactions and 12 genes.
The model file names no subsystems; reactions are grouped by the subsystem or pathway that their identifiers have in BiGG, VMH, KEGG or MetaCyc, so a group may be only a fragment of its pathway.

1. Homoserine O trans acetylase, EC 2.3.1.31
   Acetyl-CoA + L-Homoserine <-> CoA + O Acetyl L homoserine  (cytosol)
   Genes: WP_085198505.1

2. O acetylhomoserine  thiol  lyase, EC 2.5.1.49
   Hydrogen sulfide + O Acetyl L homoserine -> Acetate + H+ + L-Homocysteine  (cytosol)

3. Adenosylhomocysteinase, EC 3.3.1.1
   S-Adenosyl-L-homocysteine + H2O <-> Adenosine + L-Homocysteine  (cytosol)
   Genes: WP_085195981.1

4. Cystathionine beta synthase, EC 4.2.1.22
   L-Homocysteine + L-Serine -> L-Cystathionine + H2O  (cytosol)
   Genes: WP_085193481.1

5. Cystathionine b-lyase, EC 4.4.1.8
   L-Cystathionine + H2O -> L-Homocysteine + Ammonium + Pyruvate  (cytosol)
   Genes: WP_085193837.1

6. Homocysteine S-methyltransferase, EC 2.1.1.10
   S-Adenosyl-L-methionine + L-Homocysteine -> S-Adenosyl-L-homocysteine + H+ + L-Methionine  (cytosol)
   Genes: WP_085197587.1 or WP_085199538.1

7. Methionine adenosyltransferase, EC 2.5.1.6
   ATP + H2O + L-Methionine -> S-Adenosyl-L-methionine + Phosphate + Diphosphate  (cytosol)
   Genes: WP_085194223.1

8. Methionine oxidation (spontaneous)
   Hydrogen peroxide + L-Methionine -> H2O + L-Methionine Sulfoxide  (cytosol)
   Genes: none (spontaneous)

9. L-methionine-S-oxide reductase, EC 1.8.4.14
   L-Methionine Sulfoxide + Reduced thioredoxin -> H2O + L-Methionine + Oxidized thioredoxin  (cytosol)
   Genes: WP_085199345.1

10. Methionine oxidation 2 (spontaneous)
   Hydrogen peroxide + L-Methionine -> H2O + L-methionine-R-sulfoxide  (cytosol)
   Genes: none (spontaneous)

11. L-methionine-R-sulfoxide reductase, EC 1.8.4.14
   L-methionine-R-sulfoxide + Reduced thioredoxin -> H2O + L-Methionine + Oxidized thioredoxin  (cytosol)
   Genes: WP_085194507.1

12. Methionine synthase, EC 2.1.1.13
   5-Methyltetrahydrofolate + L-Homocysteine -> H+ + L-Methionine + 5,6,7,8-Tetrahydrofolate  (cytosol)
   Genes: WP_085199862.1

13. METS, EC 2.1.1.13
   5-Methyltetrahydrofolate + L-Homocysteine -> L-Methionine + 5,6,7,8-Tetrahydrofolate  (cytosol)
   Genes: WP_085199862.1

14. Homoserine O-succinyltransferase, EC 2.3.1.46
   L-Homoserine + Succinyl-CoA -> CoA + O-Succinyl-L-homoserine  (cytosol)

15. O-succinylhomoserine lyase (L-cysteine), EC 2.5.1.48
   L-Cysteine + O-Succinyl-L-homoserine -> L-Cystathionine + H+ + Succinate  (cytosol)
   Genes: WP_085193485.1 and WP_085197858.1

16. O succinylhomoserine lyase  elimination   reversible, EC 4.2.99.9
   H2O + O-Succinyl-L-homoserine -> 2-Oxobutanoate + H+ + Ammonium + Succinate  (cytosol)
   Genes: WP_085193485.1 and WP_085197858.1

Subsystem: Methionine Metabolism